Oxidative phosphorylation - Proteiniclasticum sp. QWL-01
KEGG pathway proq00190
Organism: Proteiniclasticum sp. QWL-01 (Prokaryotes > Bacteria > Clostridia > Proteiniclasticum)
Projected from a reference pathway through KEGG orthologs, so not all of it need apply to this organism.
Only part of this genome's gene assignments is listed here.
Class: Metabolism > Energy metabolism

[Genes]
  atpE (P6M73_06415): F-type H+-transporting ATPase subunit c [K02110]
  atpA (P6M73_06430): F-type H+/Na+-transporting ATPase subunit alpha [K02111; EC 7.1.2.2, 7.2.2.1]
  atpD (P6M73_06440): F-type H+/Na+-transporting ATPase subunit beta [K02112; EC 7.1.2.2, 7.2.2.1]
  atpG (P6M73_06435): F-type H+-transporting ATPase subunit gamma [K02115]
  P6M73_12030: V-type ATP synthase subunit E family protein [K02121]
  ppaX (P6M73_11625): pyrophosphatase PpaX [K06019; EC 3.6.1.1]
  P6M73_10055: putative manganese-dependent inorganic diphosphatase [K15986; EC 3.6.1.1]

[Modules complete in this genome]
  F-type ATPase, prokaryotes and chloroplasts (M00157)
  V/A-type ATPase, prokaryotes (M00159)
